A KEGG organism pathway
Organism: Deinococcus peraridilitoris (Prokaryotes > Bacteria > Deinococcota > Deinococcus)
Genes are placed on KEGG's reference pathway by orthology. The organism may not use every step.
Only part of this genome's gene assignments is listed here.

[Reactions]
  5'-Methylthioadenosine => 5-Methylthio-D-ribose. 5'-Methylthioadenosine + H2O <=> Adenine + 5-Methylthio-D-ribose (R01401, EC 3.2.2.9). Catalysed by adenosylhomocysteine nucleosidase: Deipe_3265.
  5'-Methylthioadenosine => S-Methyl-5-thio-D-ribose 1-phosphate. 5'-Methylthioadenosine + Orthophosphate <=> Adenine + S-Methyl-5-thio-D-ribose 1-phosphate (R01402, EC 2.4.2.28). Catalysed by purine-nucleoside/S-methyl-5'-thioadenosine phosphorylase / adenosine deaminase: Deipe_2153.
  L-Homoserine <=> O-Succinyl-L-homoserine. Succinyl-CoA + L-Homoserine <=> CoA + O-Succinyl-L-homoserine (R01777, EC 2.3.1.46). Catalysed by homoserine O-acetyltransferase/O-succinyltransferase: Deipe_2020.
  L-Cystathionine => L-Homocysteine. L-Cystathionine + H2O <=> L-Homocysteine + Ammonia + Pyruvate (R01286, EC 4.4.1.13). Catalysed by cysteine-S-conjugate beta-lyase: Deipe_3266.
  S-Adenosyl-L-homocysteine => S-Ribosyl-L-homocysteine. S-Adenosyl-L-homocysteine + H2O <=> S-Ribosyl-L-homocysteine + Adenine (R00194, EC 3.2.2.9). Catalysed by adenosylhomocysteine nucleosidase: Deipe_3265.
  S-Adenosyl-L-methionine => S-Adenosyl-L-homocysteine. S-Adenosyl-L-methionine + DNA cytosine <=> S-Adenosyl-L-homocysteine + 5-Methylcytosine in DNA (R04858, EC 2.1.1.37). Catalysed by DNA (cytosine-5)-methyltransferase 1: Deipe_1568, Deipe_1635, Deipe_2102.
  O-Acetyl-L-serine + Hydrogen sulfide => L-Cysteine. O-Acetyl-L-serine + Hydrogen sulfide <=> L-Cysteine + Acetate (R00897, EC 2.5.1.47). Catalysed by cysteine synthase: Deipe_3273.
  L-Homoserine => O-Acetyl-L-homoserine. Acetyl-CoA + L-Homoserine <=> CoA + O-Acetyl-L-homoserine (R01776, EC 2.3.1.31). Catalysed by homoserine O-acetyltransferase/O-succinyltransferase: Deipe_2020.
  L-Cysteine <=> Pyruvate. L-Cysteine + H2O <=> Hydrogen sulfide + Pyruvate + Ammonia (R00782, EC 4.4.1.13). Catalysed by cysteine-S-conjugate beta-lyase: Deipe_3266.
  3-Sulfino-L-alanine => 3-Sulfinylpyruvate. 3-Sulfino-L-alanine + 2-Oxoglutarate <=> 3-Sulfinylpyruvate + L-Glutamate (R02619, EC 2.6.1.1). Catalysed by aspartate aminotransferase: Deipe_3013.
  L-Cysteine <=> Mercaptopyruvate. L-Cysteine + 2-Oxoglutarate <=> Mercaptopyruvate + Glutamate (R00896, EC 2.6.1.1). Catalysed by aspartate aminotransferase: Deipe_3013.
  L-Cysteate <=> 3-Sulfopyruvate. L-Cysteate + 2-Oxoglutarate <=> 3-Sulfopyruvate + L-Glutamate (R02433, EC 2.6.1.1). Catalysed by aspartate aminotransferase: Deipe_3013.
  L-Cystine => Thiocysteine. L-Cystine + H2O <=> Pyruvate + Ammonia + Thiocysteine (R02408, EC 4.4.1.13). Catalysed by cysteine-S-conjugate beta-lyase: Deipe_3266.
  O-Phospho-L-serine => L-Cysteine. O-Phospho-L-serine + Hydrogen sulfide <=> L-Cysteine + Orthophosphate (R07274, EC 2.5.1.47). Catalysed by cysteine synthase: Deipe_3273.

Name of this pathway: Cysteine and methionine metabolism - Deinococcus peraridilitoris
KEGG pathway dpd00270
Class: Metabolism > Amino acid metabolism
